# Solute transport > carrier-mediated transport > MFS superfamily > organic phosphate/glycerol-3-phosphate permease (G3P)

Organism: Selaginella moellendorffii
Source: MapMan bin assignment (PLAZA 5.0)

Genes assigned to this bin (3):
- SMO228G0013
- SMO232G0100
- SMO356G0579

Identifier: 24.2.2.8
Parent bin: Solute transport > carrier-mediated transport > MFS superfamily
